Pathway: Mycolic acid biosynthesis - Pseudodesulfovibrio thermohalotolerans
KEGG pathway pthe00074
Organism: Pseudodesulfovibrio thermohalotolerans (Prokaryotes > Bacteria > Thermodesulfobacteriota > Pseudodesulfovibrio)
Projected from a reference pathway through KEGG orthologs, so not all of it need apply to this organism.
Only part of this genome's gene assignments is listed here.
Class: Metabolism > Lipid metabolism

Reactions
- Malonyl-CoA + Acyl-carrier protein => Malonyl-[acyl-carrier protein]. Malonyl-CoA + Acyl-carrier protein <=> CoA + Malonyl-[acyl-carrier protein] (R01626, EC 2.3.1.39). Catalysed by [acyl-carrier-protein] S-malonyltransferase: LF599_01740.
- Apo-[acyl-carrier protein] => Acyl-carrier protein. CoA + Apo-[acyl-carrier protein] <=> Adenosine 3',5'-bisphosphate + Acyl-carrier protein (R01625, EC 2.7.8.7). Catalysed by holo-[acyl-carrier protein] synthase: LF599_08410.
